EMBL GEMs Desemzia incerta DSM 20581: Amino Acid Metabolism
Organism: Desemzia incerta DSM 20581
3 reactions and 3 genes.
The model file names no subsystems; reactions are grouped by the subsystem or pathway that their identifiers have in BiGG, VMH, KEGG or MetaCyc, so a group may be only a fragment of its pathway.

reaction | equation | compartment | EC | gene rule | PMID
L-alanine dehydrogenase | L-Alanine + H2O + Nicotinamide adenine dinucleotide → H+ + Nicotinamide adenine dinucleotide - reduced + Ammonium + Pyruvate | cytosol | 1.4.1.1 | WP_092480632.1 or WP_092480760.1 | -
Pyridoxal-5-phosphate synthase | Glyceraldehyde 3-phosphate + L-Glutamine + Alpha-D-Ribose 5-phosphate → L-Glutamate + H+ + 3 H2O + Phosphate + Pyridoxal 5'-phosphate | cytosol | - | - | -
Ornithine transacetylase | N2-Acetyl-L-ornithine + L-Glutamate ⇌ N-Acetyl-L-glutamate + Ornithine | cytosol | 2.3.1.35 | WP_092480772.1 | -